Srrm2
Organism: Rattus norvegicus (translated from human by orthology)
Modification: phosphorylation
Evidence: text mining, prediction, high-throughput screens or automatic expansion of pathway diagrams; not curated as such by hand; the effect may be indirect

Proteins and sites reported downstream:
1. NP+001264083: Ser1070 [REACH; PMID 30283027]